# O-Antigen nucleotide sugar biosynthesis - Alkalicoccobacillus gibsonii
KEGG pathway bgi00541
Organism: Alkalicoccobacillus gibsonii (Prokaryotes > Bacteria > Bacilli > Alkalicoccobacillus)
Projected from a reference pathway through KEGG orthologs, so not all of it need apply to this organism.
Class: Metabolism > Glycan biosynthesis and metabolism

dTDP-L-Rha biosynthesis, Glc-1P => dTDP-L-Rha (module M00793, complete in this genome)
1. D-Glucose 1-phosphate => dTDP-glucose. dTTP + D-Glucose 1-phosphate <=> Diphosphate + dTDP-glucose (R02328, EC 2.7.7.24). Catalysed by glucose-1-phosphate thymidylyltransferase: BGM20_13180.
2. dTDP-glucose => dTDP-4-oxo-6-deoxy-D-glucose. dTDP-glucose <=> dTDP-4-oxo-6-deoxy-D-glucose + H2O (R06513, EC 4.2.1.46). Catalysed by dTDP-glucose 4,6-dehydratase: BGM20_13175.
3. dTDP-4-oxo-6-deoxy-D-glucose <=> dTDP-4-dehydro-beta-L-rhamnose (R06514, EC 5.1.3.13). Catalysed by dTDP-4-dehydrorhamnose 3,5-epimerase: BGM20_13165.
4. dTDP-4-dehydro-beta-L-rhamnose => dTDP-L-rhamnose. dTDP-L-rhamnose + NADP+ <=> dTDP-4-dehydro-beta-L-rhamnose + NADPH + H+ (R02777, EC 1.1.1.133). Catalysed by dTDP-4-dehydrorhamnose reductase: BGM20_13170.

Further reactions
  UDP-glucose => UDP-glucuronate. UDP-glucose + H2O + 2 NAD+ <=> UDP-glucuronate + 2 NADH + 2 H+ (R00286, EC 1.1.1.22). Catalysed by UDPglucose 6-dehydrogenase: BGM20_09385, BGM20_11925, BGM20_12310.
  D-Glucose 1-phosphate <=> CDP-glucose. CTP + D-Glucose 1-phosphate <=> Diphosphate + CDP-glucose (R00956, EC 2.7.7.33). Catalysed by glucose-1-phosphate cytidylyltransferase: BGM20_18805.
  UDP-N-acetyl-alpha-D-glucosamine <=> UDP-N-acetyl-D-mannosamine (R00420, EC 5.1.3.14). Catalysed by UDP-N-acetylglucosamine 2-epimerase (non-hydrolysing): BGM20_11970.
  D-Glucose 1-phosphate <=> UDP-glucose. UTP + D-Glucose 1-phosphate <=> Diphosphate + UDP-glucose (R00289, EC 2.7.7.9). Catalysed by UTP--glucose-1-phosphate uridylyltransferase: BGM20_03640, BGM20_09380, BGM20_11990.
  N-Acetyl-alpha-D-glucosamine 1-phosphate => UDP-N-acetyl-alpha-D-glucosamine. UTP + N-Acetyl-alpha-D-glucosamine 1-phosphate <=> Diphosphate + UDP-N-acetyl-alpha-D-glucosamine (R00416, EC 2.7.7.23). Catalysed by bifunctional UDP-N-acetylglucosamine pyrophosphorylase / glucosamine-1-phosphate N-acetyltransferase: BGM20_15105.

Compounds on the reference map, across all species
UDP-glucose; UDP-N-acetyl-alpha-D-glucosamine; GDP-mannose; D-Glucose 1-phosphate; CMP-N-acetylneuraminate; UDP-glucuronate; D-Ribulose 5-phosphate; UDP-N-acetyl-D-galactosamine; N-Acetylneuraminate; D-Mannose 6-phosphate; GDP-L-fucose; CDP-glucose; D-Mannose 1-phosphate; N-Acetyl-D-mannosamine; dTDP-4-dehydro-beta-L-rhamnose; dTDP-glucose; Ferricytochrome b5; Ferrocytochrome b5; D-Arabinose 5-phosphate; UDP-N-acetyl-D-mannosamine; 3-Deoxy-D-manno-octulosonate; CDP-4-dehydro-6-deoxy-D-glucose; GDP-4-dehydro-6-deoxy-D-mannose; CDP-abequose; UDP-L-rhamnose; UDP-L-iduronate; GDP-6-deoxy-D-talose; GDP-6-deoxy-D-mannose; dTDP-6-deoxy-beta-L-talose; dTDP-L-rhamnose; N-Glycoloyl-neuraminate; CDP-3,6-dideoxy-D-glucose; CDP-3,6-dideoxy-D-mannose; CMP-N-glycoloylneuraminate; UDP-4-dehydro-6-deoxy-D-glucose; CMP-3-deoxy-D-manno-octulosonate; N-Acetyl-D-mannosamine 6-phosphate; dTDP-4-amino-4,6-dideoxy-D-glucose; CDP-4-dehydro-3,6-dideoxy-D-glucose; dTDP-4-amino-4,6-dideoxy-D-galactose; 3-Deoxy-D-manno-octulosonate 8-phosphate; N-Acetyl-alpha-D-glucosamine 1-phosphate; UDP-N-acetyl-2-amino-2-deoxy-D-glucuronate; UDP-2-acetamido-4-dehydro-2,6-dideoxyglucose; UDP-2-acetamido-4-amino-2,4,6-trideoxy-alpha-D-glucose; Sedoheptulose 7-phosphate; dTDP-4-acetamido-4,6-dideoxy-D-glucose; UDP-N-acetyl-D-mannosaminouronate; N-Acetylneuraminate 9-phosphate; ADP-D-glycero-beta-D-manno-heptose; ADP-L-glycero-beta-D-manno-heptose; dTDP-D-fucose; D-glycero-beta-D-manno-Heptose 7-phosphate; D-glycero-beta-D-manno-Heptose 1-phosphate; D-glycero-beta-D-manno-Heptose 1,7-bisphosphate; dTDP-4-oxo-6-deoxy-D-glucose; dTDP-3-oxo-6-deoxy-D-glucose; dTDP-3-amino-3,6-dideoxy-D-glucose; UDP-N-acetyl-D-galactosaminuronic acid; UDP-L-Ara4N; UDP-L-Ara4FN; UDP-L-Ara4O; Undecaprenyl phosphate alpha-L-Ara4FN; Undecaprenyl phosphate alpha-L-Ara4N; CDP-4-dehydro-3,6-dideoxy-D-glucose epimer; CDP-ascarylose; UDP-4-keto-rhamnose; UDP-2,3-diacetamido-2,3-dideoxy-alpha-D-glucuronate; UDP-2,3-diacetamido-2,3-dideoxy-alpha-D-mannuronate; UDP-2-acetamido-2,6-dideoxy-beta-L-arabino-hexos-4-ulose; D-glycero-alpha-D-manno-Heptose 7-phosphate; D-glycero-alpha-D-manno-Heptose 1,7-bisphosphate; D-glycero-alpha-D-manno-Heptose 1-phosphate; GDP-D-glycero-alpha-D-manno-heptose; dTDP-3-amino-3,6-dideoxy-alpha-D-galactopyranose; dTDP-3-dehydro-6-deoxy-alpha-D-galactopyranose; UDP-4-amino-4,6-dideoxy-N-acetyl-beta-L-altrosamine; UDP-2,4-bis(acetamido)-2,4,6-trideoxy-beta-L-altropyranose; 2,4-Bis(acetamido)-2,4,6-trideoxy-beta-L-altropyranose; Pseudaminic acid; CMP-pseudaminic acid; dTDP-3-acetamido-3,6-dideoxy-alpha-D-galactopyranose; UDP-N,N'-diacetylbacillosamine; UDP-2-acetamido-3-amino-2,3-dideoxy-alpha-D-glucuronate; UDP-2-acetamido-2-deoxy-alpha-D-ribo-hex-3-uluronate; dTDP-4-acetamido-4,6-dideoxy-alpha-D-galactose; N,N'-Diacetyllegionaminate; CMP-N,N'-diacetyllegionaminate; 2,4-Diacetamido-2,4,6-trideoxy-D-mannopyranose; GDP-4-dehydro-3,6-dideoxy-alpha-D-mannose; GDP-beta-L-colitose; GDP-4-amino-4,6-dideoxy-alpha-D-mannose; GDP-4-acetamido-4,6-dideoxy-alpha-D-mannose; dTDP-alpha-D-fucofuranose; UDP-2-acetamido-2,6-dideoxy-beta-L-talose; UDP-2-acetamido-2,6-dideoxy-beta-L-lyxo-4-hexulose; UDP-N-acetyl-beta-L-fucosamine; 3-Deoxy-D-glycero-D-galacto-non-2-ulopyranosonate; 3-Deoxy-D-glycero-D-galacto-non-2-ulopyranosonate 9-phosphate; CMP-3-deoxy-D-glycero-D-galacto-non-2-ulopyranosonate; UDP-2-acetamido-2-deoxy-alpha-D-galacturonamide; UDP-2,3-dideoxy-2-acetamido-3-acetamidino-alpha-D-mannuronic acid; UDP-2-acetamido-4-(D-alanylamino)-2,4,6-trideoxy-alpha-D-glucopyranose; UDP-2-acetamido-4-(D-alanylamino)-2,4,6-trideoxy-alpha-D-mannopyranose; 2-Acetamido-4-(D-alanylamino)-2,4,6-trideoxy-D-mannopyranose; 5-N-Acetyl-7-N-(D-alanyl)-legionaminic acid; CMP-5-N-acetyl-7-N-(D-alanyl)-legionaminic acid; UDP-2,4-diacetamido-2,4,6-trideoxy-beta-L-idose; UDP-2,4-diacetamido-2,4,6-trideoxy-beta-L-gulose; 2,4-Diacetamido-2,4,6-trideoxy-beta-L-gulose; 5,7-Diacetamido-3,5,7,9-tetradeoxy-L-glycero-D-galacto-non-2-ulosonic acid; CMP-5,7-diacetamido-3,5,7,9-tetradeoxy-L-glycero-D-galacto-non-2-ulosonic acid; dTDP-3-acetamido-3,6-dideoxy-alpha-D-glucose; UDP-2-acetamido-2,6-dideoxy-alpha-D-galactose; UDP-2-acetamido-2,6-dideoxy-alpha-D-glucose; UDP-2,6-dideoxy-2-acetamidino-beta-L-galactose; UDP-4-amino-4,6-dideoxy-N-acetyl-beta-L-idosamine; GDP-N-formyl-alpha-D-perosamine; UDP-2-acetamido-4-amino-2,4,6-trideoxy-D-galactose; UDP-2-acetamido-2-deoxy-L-altruronic acid; UDP-N-acetyl-alpha-D-xylosamine; UDP-yelosamine

Modules complete in this genome
  dTDP-L-Rha biosynthesis, Glc-1P => dTDP-L-Rha (M00793)

Related pathways
  Pentose phosphate pathway; Fructose and mannose metabolism; Amino sugar and nucleotide sugar metabolism
